Lipoprotein biosynthesis (N-acyl transfer) in Leptospira hartskeerlii

Class: Protein modification. Proteins placed by automatic annotation (unreviewed entries).

Member: apolipoprotein N-acyltransferase (EC 2.3.1.269). Genes: lnt (CH357_17395, A0A2M9X8X7), lnt (CH357_08855, A0A2M9XDG6)
  N-terminal S-1,2-diacyl-sn-glyceryl-L-cysteinyl-[lipoprotein] + a glycerophospholipid = N-acyl-S-1,2-diacyl-sn-glyceryl-L-cysteinyl-[lipoprotein] + a 2-acyl-sn-glycero-3-phospholipid + H(+) [RHEA:48228]
